A KEGG organism pathway
Organism: Shewanella aestuarii (Prokaryotes > Bacteria > other Gammaproteobacteria > Shewanella)
Derived from the reference map by orthology, which does not show that the pathway is active here.

[Genes]
* htpG (HBH39_10600): molecular chaperone HtpG [K04079]
* HBH39_04125: tRNA-Met [K14230]
* HBH39_11240: tRNA-Met [K14230]
* HBH39_11245: tRNA-Met [K14230]
* HBH39_11250: tRNA-Met [K14230]
* HBH39_12980: tRNA-Ile [K14230]
* HBH39_13925: tRNA-Met [K14230]
* HBH39_13945: tRNA-Met [K14230]
* dnaK (HBH39_13185): molecular chaperone DnaK [K04043]
* groL (HBH39_01915): chaperonin GroEL [K04077; EC 5.6.1.7]

This pathway is Integrated stress response (ISR) signaling pathway - Shewanella aestuarii.
KEGG pathway saes04156
Class: Cellular Processes > Cell growth and death
